Purine biosynthesis in Psychrobacillus glaciei PB01

Genome GCF_008973485.1 (Bacilli); 17 of 20 orthologous groups present.

- PurF, Glutamine phosphoribosylpyrophosphate amidotransferase (COG0034; EC 2.4.2.14): PB01_RS16395 (WP_151701180.1, 473 aa)
- PurD, Phosphoribosylamine-glycine ligase (COG0151; EC 6.3.4.13): PB01_RS16375 (WP_151701176.1, 419 aa)
- PurN, Folate-dependent phosphoribosylglycinamide formyltransferase (COG0299; EC 2.1.2.2): PB01_RS16385 (WP_151701178.1, 190 aa)
- PurU, Formyltetrahydrofolate hydrolase (COG0788; EC 3.5.1.10): PB01_RS17340 (WP_151701341.1, 302 aa)
- PurL1, Phosphoribosylformylglycinamidine (FGAM) synthase, synthetase domain (COG0046; EC 6.3.5.3): PB01_RS16400 (WP_151701181.1, 743 aa)
- PurL2, Phosphoribosylformylglycinamidine (FGAM) synthase, glutamine amidotransferase domain (COG0047; EC 6.3.5.3): PB01_RS16405 (WP_151701182.1, 228 aa)
- PurS, Phosphoribosylformylglycinamidine (FGAM) synthase, PurS subunit (COG1828; EC 6.3.5.3): PB01_RS16410 (WP_151701183.1, 84 aa)
- PurM, Phosphoribosylaminoimidazole (AIR) synthetase (COG0150; EC 6.3.3.1): PB01_RS16390 (WP_151701179.1, 351 aa)
- PurK, Phosphoribosylaminoimidazole carboxylase (NCAIR synthetase) (COG0026; EC 6.3.4.18): PB01_RS16425 (WP_151701186.1, 373 aa)
- PurE, Phosphoribosylcarboxyaminoimidazole (NCAIR) mutase (COG0041; EC 5.4.99.18): PB01_RS16430 (WP_151701187.1, 162 aa)
- PurC, Phosphoribosylaminoimidazole-succinocarboxamide (SAICAR) synthase (COG0152; EC 6.3.2.6): PB01_RS16415 (WP_151701184.1, 238 aa)
- PurB, Adenylosuccinate lyase (COG0015; EC 4.3.2.2): PB01_RS16420 (WP_151701185.1, 431 aa)
- PurH, Phosphoribosylaminoimidazolecarboxamide formyltransferase (AICAR transformylase) (COG0138; EC 2.1.2.3): PB01_RS16380 (WP_151701177.1, 511 aa)
- PurA, Adenylosuccinate synthase (COG0104; EC 6.3.4.4): PB01_RS20500 (WP_151701881.1, 428 aa)
- GuaB, IMP dehydrogenase/GMP reductase (COG0516; EC 1.1.1.205): PB01_RS00060 (WP_151698307.1, 488 aa), PB01_RS04520 (WP_151699087.1, 327 aa)
- GuaA1, GMP synthase, glutamine amidotransferase domain (COG0518; EC 6.3.5.2): PB01_RS16465 (WP_151701191.1, 517 aa)
- GuaA2, GMP synthase, PP-ATPase domain/subunit (COG0519; EC 6.3.5.2): PB01_RS16465 (WP_151701191.1, 517 aa)
Not found in this genome: PurT (COG0027), PurP (COG1759), PurO (COG3363)
